A KEGG organism pathway
Organism: Vibrio rotiferianus (Prokaryotes > Bacteria > other Gammaproteobacteria > Vibrio)
Derived from the reference map by orthology, which does not show that the pathway is active here.

Reaction sequence 1
1. Acetyl-CoA + Oxaloacetate <=> Citrate. Citrate + CoA <=> Acetyl-CoA + H2O + Oxaloacetate (R00351, EC 2.3.3.1, 2.3.3.5). Catalysed by citrate synthase: BSZ04_19185; 2-methylcitrate synthase: BSZ04_16120.
2. Citrate <=> Isocitrate. Citrate <=> cis-Aconitate + H2O (R01325, EC 4.2.1.3). Catalysed by aconitate hydratase 2 / 2-methylisocitrate dehydratase: BSZ04_11020. Then: Isocitrate <=> cis-Aconitate + H2O (R01900, EC 4.2.1.3). Catalysed by aconitate hydratase 2 / 2-methylisocitrate dehydratase: BSZ04_11020. Alternatively: Citrate <=> Isocitrate (R01324, EC 4.2.1.3). Catalysed by aconitate hydratase 2 / 2-methylisocitrate dehydratase: BSZ04_11020.
3. Isocitrate => 2-Oxoglutarate. Isocitrate + NADP+ <=> Oxalosuccinate + NADPH + H+ (R01899, EC 1.1.1.42). Catalysed by isocitrate dehydrogenase: BSZ04_18150. Then: Oxalosuccinate <=> 2-Oxoglutarate + CO2 (R00268, EC 1.1.1.42). Catalysed by isocitrate dehydrogenase: BSZ04_18150. Alternatively: Isocitrate + NADP+ <=> 2-Oxoglutarate + CO2 + NADPH + H+ (R00267, EC 1.1.1.42). Catalysed by isocitrate dehydrogenase: BSZ04_18150.
4. 2-Oxoglutarate + Enzyme N6-(lipoyl)lysine => [Dihydrolipoyllysine-residue succinyltransferase] S-succinyldihydrolipoyllysine. 2-Oxoglutarate + Thiamin diphosphate <=> 3-Carboxy-1-hydroxypropyl-ThPP + CO2 (R00621, EC 1.2.4.2). Catalysed by 2-oxoglutarate dehydrogenase E1 component: BSZ04_19160. Then: 3-Carboxy-1-hydroxypropyl-ThPP + Enzyme N6-(lipoyl)lysine <=> [Dihydrolipoyllysine-residue succinyltransferase] S-succinyldihydrolipoyllysine + Thiamin diphosphate (R03316, EC 1.2.4.2). Catalysed by 2-oxoglutarate dehydrogenase E1 component: BSZ04_19160. Alternatively: 2-Oxoglutarate + Enzyme N6-(lipoyl)lysine <=> [Dihydrolipoyllysine-residue succinyltransferase] S-succinyldihydrolipoyllysine + CO2 (R01700, EC 1.2.4.2). Catalysed by 2-oxoglutarate dehydrogenase E1 component: BSZ04_19160.
5. [Dihydrolipoyllysine-residue succinyltransferase] S-succinyldihydrolipoyllysine <=> Succinyl-CoA + Enzyme N6-(dihydrolipoyl)lysine. Succinyl-CoA + Enzyme N6-(dihydrolipoyl)lysine <=> CoA + [Dihydrolipoyllysine-residue succinyltransferase] S-succinyldihydrolipoyllysine (R02570, EC 2.3.1.61). Catalysed by 2-oxoglutarate dehydrogenase E2 component (dihydrolipoamide succinyltransferase): BSZ04_19155.
6. Enzyme N6-(dihydrolipoyl)lysine <=> Enzyme N6-(lipoyl)lysine. Enzyme N6-(dihydrolipoyl)lysine + NAD+ <=> Enzyme N6-(lipoyl)lysine + NADH + H+ (R07618, EC 1.8.1.4). Catalysed by dihydrolipoyl dehydrogenase: BSZ04_10930.
7. Succinyl-CoA <=> Succinate. ATP + Succinate + CoA <=> ADP + Orthophosphate + Succinyl-CoA (R00405, EC 6.2.1.5). Catalysed by succinyl-CoA synthetase alpha subunit: BSZ04_19145; succinyl-CoA synthetase beta subunit: BSZ04_19150.
8. Succinate <=> Fumarate. Quinone + Succinate <=> Hydroquinone + Fumarate (R02164, EC 1.3.5.1). Catalysed by succinate dehydrogenase flavoprotein subunit: BSZ04_19170; succinate dehydrogenase iron-sulfur subunit: BSZ04_19165; succinate dehydrogenase cytochrome b subunit: BSZ04_19180; succinate dehydrogenase membrane anchor subunit: BSZ04_19175; succinate dehydrogenase flavoprotein subunit: BSZ04_09135; succinate dehydrogenase iron-sulfur subunit: BSZ04_09130; succinate dehydrogenase subunit C: BSZ04_09125; succinate dehydrogenase subunit D: BSZ04_09120.
9. Fumarate <=> (S)-Malate. (S)-Malate <=> Fumarate + H2O (R01082, EC 4.2.1.2). Catalysed by fumarate hydratase, class I: BSZ04_14620; fumarate hydratase, class II: aspA (BSZ04_08990); fumarate hydratase E: BSZ04_02165.
10. (S)-Malate <=> Oxaloacetate. (S)-Malate + NAD+ <=> Oxaloacetate + NADH + H+ (R00342, EC 1.1.1.37). Catalysed by malate dehydrogenase: BSZ04_21650.

Reaction sequence 2
1. Pyruvate + Thiamin diphosphate => 2-(alpha-Hydroxyethyl)thiamine diphosphate. Pyruvate + Thiamin diphosphate <=> 2-(alpha-Hydroxyethyl)thiamine diphosphate + CO2 (R00014, EC 1.2.4.1). Catalysed by pyruvate dehydrogenase E1 component: BSZ04_10920.
2. 2-(alpha-Hydroxyethyl)thiamine diphosphate + Enzyme N6-(lipoyl)lysine <=> [Dihydrolipoyllysine-residue acetyltransferase] S-acetyldihydrolipoyllysine + Thiamin diphosphate (R03270, EC 1.2.4.1). Catalysed by pyruvate dehydrogenase E1 component: BSZ04_10920.
3. [Dihydrolipoyllysine-residue acetyltransferase] S-acetyldihydrolipoyllysine <=> Acetyl-CoA + Enzyme N6-(dihydrolipoyl)lysine. Acetyl-CoA + Enzyme N6-(dihydrolipoyl)lysine <=> CoA + [Dihydrolipoyllysine-residue acetyltransferase] S-acetyldihydrolipoyllysine (R02569, EC 2.3.1.12). Catalysed by pyruvate dehydrogenase E2 component (dihydrolipoyllysine-residue acetyltransferase): aceF (BSZ04_10925).
  Alternative to steps 1-3: Pyruvate => Acetyl-CoA. Pyruvate + CoA + NAD+ <=> Acetyl-CoA + CO2 + NADH + H+ (R00209, EC 1.2.1.104). Catalysed by pyruvate dehydrogenase E1 component: BSZ04_10920; dihydrolipoyl dehydrogenase: BSZ04_10930; pyruvate dehydrogenase E2 component (dihydrolipoyllysine-residue acetyltransferase): aceF.
4. Enzyme N6-(dihydrolipoyl)lysine <=> Enzyme N6-(lipoyl)lysine. Reaction R07618 (BSZ04_10930), as in step 6 of reaction sequence 1.

Further reactions
  Oxaloacetate => Phosphoenolpyruvate. ATP + Oxaloacetate <=> ADP + Phosphoenolpyruvate + CO2 (R00341, EC 4.1.1.49). Catalysed by phosphoenolpyruvate carboxykinase (ATP): BSZ04_22700.

This pathway is Citrate cycle (TCA cycle) - Vibrio rotiferianus.
KEGG pathway vro00020
Class: Metabolism > Carbohydrate metabolism

Modules complete in this genome
  Citrate cycle, first carbon oxidation, oxaloacetate => 2-oxoglutarate (M00010)
  Citrate cycle, second carbon oxidation, 2-oxoglutarate => oxaloacetate (M00011)
  Gluconeogenesis, oxaloacetate => fructose-6P (M00003)
  Citrate cycle (TCA cycle, Krebs cycle) (M00009)
  Pyruvate oxidation, pyruvate => acetyl-CoA (M00307)
  Methylcitrate cycle (M00982)
